RNA processing > pre-mRNA splicing > U2-type-intron-specific major spliceosome > U2 small nuclear ribonucleoprotein particle (snRNP) > snRNP-associated protein (SR140)
Eragrostis curvula, MapMan bin assignment (PLAZA 5.0)

Identifier: 16.2.1.2.10
Parent bin: RNA processing > pre-mRNA splicing > U2-type-intron-specific major spliceosome > U2 small nuclear ribonucleoprotein particle (snRNP)

Genes assigned to this bin (1):
- EJB05_24597
